Organism: Canis lupus familiaris

Receptors in cell-cell communication lists:
1. [this ligand]: listed by ConnectomeDB2025; inferred from the human pair; PMID 25171406

Ligand: LOC100855970